Fatty acid beta-oxidation in Brevibacillus laterosporus

Class: Lipid metabolism. Proteins placed by automatic annotation (unreviewed entries).

Member: 3-hydroxyacyl-CoA dehydrogenase (EC 1.1.1.35). Genes: EEL30_02765 (A0A518V315)
  a (3S)-3-hydroxyacyl-CoA + NAD(+) = a 3-oxoacyl-CoA + NADH + H(+) [RHEA:22432]
